Aromatic amino acid biosynthesis in Coprobacter fastidiosus JCM 33896

Genome GCF_030296935.1 (Bacteroidota); 18 of 23 orthologous groups present.

- AroGA, 3-deoxy-D-arabino-heptulosonate 7-phosphate (DAHP) synthase (COG2876; EC 2.5.1.54): QUE35_RS02260 (WP_022602676.1, 357 aa)
  D-erythrose 4-phosphate + phosphoenolpyruvate + H2O = 7-phospho-2-dehydro-3-deoxy-D-arabino-heptonate + phosphate
- AroB, 3-dehydroquinate synthetase (COG0337; EC 4.2.3.4): QUE35_RS07840 (WP_022391258.1, 353 aa)
  7-phospho-2-dehydro-3-deoxy-D-arabino-heptonate = 3-dehydroquinate + phosphate
- AroQ, 3-dehydroquinate dehydratase (COG0757; EC 4.2.1.10): QUE35_RS08690 (WP_022599963.1, 141 aa)
  3-dehydroquinate = 3-dehydroshikimate + H2O
- AroE, Shikimate 5-dehydrogenase (COG0169; EC 1.1.1.25): QUE35_RS13630 (WP_009317293.1, 253 aa)
  shikimate + NADP(+) = 3-dehydroshikimate + NADPH + H(+)
- AroK, Shikimate kinase (COG0703; EC 2.7.1.71): QUE35_RS08745 (WP_009318291.1, 176 aa)
  shikimate + ATP = 3-phosphoshikimate + ADP + H(+)
- AroA, 5-enolpyruvylshikimate-3-phosphate synthase (COG0128; EC 2.5.1.19): QUE35_RS06860 (WP_022601084.1, 407 aa)
  3-phosphoshikimate + phosphoenolpyruvate = 5-O-(1-carboxyvinyl)-3-phosphoshikimate + phosphate
- AroC, Chorismate synthase (COG0082; EC 4.2.3.5): QUE35_RS11195 (WP_022600830.1, 358 aa)
  5-O-(1-carboxyvinyl)-3-phosphoshikimate = chorismate + phosphate
- PheA, Chorismate mutase (COG1605; EC 5.4.99.5): QUE35_RS02260 (WP_022602676.1, 357 aa)
  chorismate = prephenate
- PheA2, Prephenate dehydratase (COG0077; EC 4.2.1.51): QUE35_RS02250 (WP_022391109.1, 280 aa)
  prephenate + H(+) = 3-phenylpyruvate + CO2 + H2O
- TyrA, Prephenate dehydrogenase (COG0287; EC 1.3.1.12): QUE35_RS02265 (WP_022602674.1, 257 aa)
  prephenate + NAD(+) = 3-(4-hydroxyphenyl)pyruvate + CO2 + NADH
- TrpE, Anthranilate/para-aminobenzoate synthases component I (COG0147): QUE35_RS06315 (WP_022390327.1, 468 aa), QUE35_RS10585 (WP_022389804.1, 327 aa)
- PabA, Anthranilate/para-aminobenzoate synthase component II (glutamine amidotransferase) (COG0512): QUE35_RS06310 (WP_022390326.1, 189 aa)
- TrpD, Anthranilate phosphoribosyltransferase glycosyltransferase domain (COG0547; EC 2.4.2.18): QUE35_RS06305 (WP_022600492.1, 331 aa)
  N-(5-phospho-beta-D-ribosyl)anthranilate + diphosphate = 5-phospho-alpha-D-ribose 1-diphosphate + anthranilate
- TrpF, Phosphoribosylanthranilate isomerase (COG0135; EC 5.3.1.24): QUE35_RS06295 (WP_022600494.1, 202 aa)
  N-(5-phospho-beta-D-ribosyl)anthranilate = 1-(2-carboxyphenylamino)-1-deoxy-D-ribulose 5-phosphate
- TrpC, Indole-3-glycerol phosphate synthase (COG0134; EC 4.1.1.48): QUE35_RS06300 (WP_022390324.1, 265 aa)
  1-(2-carboxyphenylamino)-1-deoxy-D-ribulose 5-phosphate + H(+) = (1S,2R)-1-C-(indol-3-yl)glycerol 3-phosphate + CO2 + H2O
- TrpA, Tryptophan synthase alpha chain (COG0159; EC 4.2.1.20): QUE35_RS06290 (WP_022600495.1, 257 aa)
  (1S,2R)-1-C-(indol-3-yl)glycerol 3-phosphate + L-serine = D-glyceraldehyde 3-phosphate + L-tryptophan + H2O
- TrpB, Tryptophan synthase beta chain (COG0133; EC 4.2.1.20): QUE35_RS06320 (WP_009318694.1, 395 aa)
  (1S,2R)-1-C-(indol-3-yl)glycerol 3-phosphate + L-serine = D-glyceraldehyde 3-phosphate + L-tryptophan + H2O
- TrpB2, Predicted alternative tryptophan synthase beta-subunit (paralog of TrpB) (COG1350; EC 4.2.1.20): QUE35_RS01330 (WP_009316843.1, 453 aa)
  (1S,2R)-1-C-(indol-3-yl)glycerol 3-phosphate + L-serine = D-glyceraldehyde 3-phosphate + L-tryptophan + H2O
Not found in this genome: AroG1 (COG0722), AroG2 (COG3200), AroD (COG0710), AroK2 (COG1685), AroH (COG4401)
